Shewanella oneidensis MR-1: enzymatic reactions outside pathways, EC 3.5

Source: SONE211586Cyc

Reactions:
- H2O + an N-formyl-L-methionylaminoacyl-tRNA => a L-methionylaminoacyl-tRNA + formate + H+ (EC 3.5.1.88; 3.5.1.27-RXN)
   enzyme: peptide deformylase Def, encoded by def (SO_0032), def (SO_1062), def (SO_2530); located in cytosol
- a [protein] N-terminal-formyl-L-methionine + H2O <=> an N-terminal L-methionyl-[protein] + formate (EC 3.5.1.88; 3.5.1.88-RXN)
   enzyme: peptide deformylase Def, encoded by def (SO_0032), def (SO_1062), def (SO_2530); located in cytosol
- VAI-1-2 + H2O <=> L-homoserine lactone + octanoate (EC 3.5.1.97; RXN-10045)
   enzyme: acyl-homoserine lactone acylase AaiD, encoded by aaiD (SO_0918); located in periplasm
- N-acetyl-L-citrulline + H2O <=> L-citrulline + acetate (EC 3.5.1.16; RXN-7933)
   enzyme: N-acetyl-L-ornithine deacetylase ArgE, encoded by argE (SO_3749); located in cytosol
- β-nicotinamide D-ribonucleotide + H2O <=> ammonium + β-nicotinate D-ribonucleotide (EC 3.5.1.42; NMNAMIDOHYDRO-RXN)
   enzyme: nicotinamide deamidase PncC, encoded by pncC (SO_0272); located in cytosol
- an N-acyl-L-aspartate + H2O => L-aspartate + a carboxylate (EC 3.5.1.15; ASPARTOACYLASE-RXN)
   enzyme: succinylglutamate desuccinylase/aspartoacylase family protein, encoded by SO_1583; located in cytosol
- HAI-1 + H2O <=> L-homoserine lactone + (R)-3-hydroxybutanoate (EC 3.5.1.97; RXN-10041)
   enzyme: acyl-homoserine lactone acylase AaiD, encoded by aaiD (SO_0918); located in periplasm
- H2O + a β-lactam => a substituted β-amino acid + H+ (EC 3.5.2.6; BETA-LACTAMASE-RXN)
   enzyme: beta lactamase family protein, encoded by SO_0914; located in inner membrane
   enzyme: class C beta-lactamase AmpC, encoded by ampC (SO_2388); located in periplasm
   enzyme: class D carbapenem-hydrolyzing beta-lactamase BlaA, encoded by blaA (SO_0837)
- N-acetyl-L-aspartate + H2O => L-aspartate + acetate (EC 3.5.1.15; RXN-13680)
   enzyme: succinylglutamate desuccinylase/aspartoacylase family protein, encoded by SO_1583; located in cytosol
- an N6-(1-hydroxy-2-oxopropyl)-[protein]-L-lysine + H2O => a [protein]-L-lysine + (R)-lactate (EC 3.5.1.124; RXN-17632)
   enzyme: DJ-1/PfpI family protein, encoded by SO_1887
- a [protein]-L-glutamine + H2O <=> a [protein]-α-L-glutamate + ammonium (EC 3.5.1.44; CHEBDEAMID-RXN)
   enzyme: chemotaxis signal transduction system chemoreceptor glutamine deamidase CheD, encoded by cheD (SO_2125); located in cytosol
- PAI-1-2 + H2O <=> L-homoserine lactone + butanoate (EC 3.5.1.97; RXN-10043)
   enzyme: acyl-homoserine lactone acylase AaiD, encoded by aaiD (SO_0918); located in periplasm
- an Nω-(1-hydroxy-2-oxopropyl)-[protein]-L-arginine + H2O <=> a [protein]-L-arginine + (R)-lactate + H+ (EC 3.5.1.124; RXN-17630)
   enzyme: DJ-1/PfpI family protein, encoded by SO_1887
- VAI-1 + H2O <=> L-homoserine lactone + 3-oxohexanoate (EC 3.5.1.97; RXN-10044)
   enzyme: acyl-homoserine lactone acylase AaiD, encoded by aaiD (SO_0918); located in periplasm
- AAI-1 + H2O <=> L-homoserine lactone + 3-oxooctanoate (EC 3.5.1.97; RXN-10046)
   enzyme: acyl-homoserine lactone acylase AaiD, encoded by aaiD (SO_0918); located in periplasm
- H+ + 5-fluorocytosine + H2O <=> 5-fluorouracil + ammonium (EC 3.5.4.1; RXN-14129)
   enzyme: cytosine deaminase, encoded by SO_1397; located in cytosol
- an S-(1-hydroxy-2-oxopropyl)-[protein]-L-cysteine + H2O <=> a [protein]-L-cysteine + (R)-lactate + H+ (EC 3.5.1.124; RXN-17634)
   enzyme: DJ-1/PfpI family protein, encoded by SO_1887
- H2O + N-acetyl-D-galactosamine 6-phosphate <=> D-galactosamine 6-phosphate + acetate (EC 3.5.1.25; 3.5.1.80-RXN)
   enzyme: N-acetylglucosamine-6-phosphate deacetylase NagA, encoded by nagA (SO_3505); located in cytosol
- nicotinamide + H2O => ammonium + nicotinate (EC 3.5.1.19; NICOTINAMID-RXN)
   enzyme: nicotinamide deamidase PncC, encoded by pncC (SO_0272); located in cytosol
- an N-acyl-L-homoserine lactone + H2O <=> L-homoserine lactone + a carboxylate (EC 3.5.1.97; 3.5.1.97-RXN)
   enzyme: acyl-homoserine lactone acylase AaiD, encoded by aaiD (SO_0918); located in periplasm
- N-acetyl-α-D-muramoyl-L-alanine(1-) + H2O => N-acetyl-D-muramate + L-alanine (EC 3.5.1.28; RXN-14267)
   enzyme: N-acetylmuramoyl-L-alanine amidase AmiB, encoded by amiB (SO_0600)
   enzyme: N-acetyl-anhydromuramyl-L-alanine amidase AmpD, encoded by ampD (SO_0421); located in cytosol
- 5-methylcytosine + H2O + H+ <=> thymine + ammonium (EC 3.5.4.1; RXN-14197)
   enzyme: cytosine deaminase, encoded by SO_1397; located in cytosol
- PAI-1 + H2O => L-homoserine lactone + 3-oxo-dodecanoate (EC 3.5.1.97; RXN-10042)
   enzyme: acyl-homoserine lactone acylase AaiD, encoded by aaiD (SO_0918); located in periplasm
- a peptidoglycan + H2O => ditrans,octacis-undecaprenyldiphospho-N-acetyl-(N-acetylglucosaminyl)muramate + a peptidoglycan pentapeptide (EC 3.5.1.28, 3.4.24.32; 3.4.24.32-RXN)
   enzyme: N-acetylmuramoyl-L-alanine amidase AmiB, encoded by amiB (SO_0600)
   enzyme: N-acetyl-anhydromuramyl-L-alanine amidase AmpD, encoded by ampD (SO_0421); located in cytosol
- a peptidoglycan dimer with pentapeptide stems (meso-diaminopimelate containing) [in] + H2O [in] => a peptidoglycan dimer with pentapeptide stem (meso-diaminopimelate containing) [in] + L-alanyl-γ-D-glutamyl-meso-2,6-diaminopimeloyl-D-alanyl-D-alanine [in] (EC 3.5.1.28; RXN-16938)
   enzyme: N-acetylmuramoyl-L-alanine amidase AmiB, encoded by amiB (SO_0600)
   enzyme: N-acetyl-anhydromuramyl-L-alanine amidase AmpD, encoded by ampD (SO_0421); located in cytosol
- H+ + H2O + dCTP => ammonium + dUTP (EC 3.5.4.13; DCTP-DEAM-RXN)
   enzyme: deoxycytidine triphosphate deaminase Dcd, encoded by dcd (SO_2616); located in cytosol
- H+ + CTP + H2O => UTP + ammonium (EC 3.5.4.13; RXN-14118)
   enzyme: deoxycytidine triphosphate deaminase Dcd, encoded by dcd (SO_2616); located in cytosol
- GlcNAc-1,6-anhMurNAc-L-Ala-γ-D-Glu-DAP-D-Ala + H2O <=> N-acetyl-β-D-glucosamine-1,6-anhydro-N-acetyl-β-D-muramate + L-alanyl-γ-D-glutamyl-meso-2,6-diaminopimeloyl-D-alanine (EC 3.5.1.28; RXN0-5225)
   enzyme: N-acetylmuramoyl-L-alanine amidase AmiB, encoded by amiB (SO_0600)
   enzyme: N-acetyl-anhydromuramyl-L-alanine amidase AmpD, encoded by ampD (SO_0421); located in cytosol
